# Coffin-Siris syndrome 4

Organism: Mus musculus
Source: Rat Genome Database disease ontology annotations
Evidence codes: ISO sequence orthology

A Coffin-Siris syndrome that has material basis in an autosomal dominant mutation of the SMARCA4 gene on chromosome 19p13.2.

Genes annotated directly (1):
- Smarca4 (SWI/SNF related, matrix associated, actin dependent regulator of chromatin, subfamily a, member 4): ISO from OMIM; ISO from ClinVar PMID:17576681

Identifier: DOID:0070046
Synonyms: autosomal dominant mental retardation 16; CSS4; INTELLECTUAL DISABILITY, AUTOSOMAL DOMINANT 16; MRD16
Parent terms: is a Coffin-Siris syndrome
